Organism: Solanum lycopersicum
Source: LycoCyc Gramene table (computationally predicted pathway/genome database)

Reaction steps:
1. melibiose + H2O => D-galactopyranose + D-glucopyranose (EC 3.2.1.22)
   enzyme: alpha-galactosidase, encoded by SGN-U564883, SGN-U594469, SGN-U582466, SGN-U571081, SGN-U603032, SGN-U597577, SGN-U573402

Genes (7): SGN-U564883, SGN-U594469, SGN-U582466, SGN-U571081, SGN-U603032, SGN-U597577, SGN-U573402

Pathway name: melibiose degradation

Identifier: PWY0-1301
Pathway class: Sugar Degradation
Linked pathways: β-D-glucopyranose -> glucose and glucose-1-phosphate degradation; β-D-galactopyranose -> D-galactose degradation I (Leloir pathway)
Evidence in the reference record: experimental

Summary (from the reference record of this pathway):
Metabolic profilig study has shown the presence of melibiose in Arabidopsis [PMID 11062433]. Moreover this pathway has reaction, with enzyme attached to it, which unique to this pathway. Therefore there is a good possibility for its existance in Arabidopsis.
